Pathway: Terpenoid backbone biosynthesis - Desulfitobacterium hafniense DCB-2
KEGG pathway dhd00900
Organism: Desulfitobacterium hafniense DCB-2 (Prokaryotes > Bacteria > Clostridia > Desulfitobacterium)
Derived from the reference map by orthology, which does not show that the pathway is active here.
Class: Metabolism > Metabolism of terpenoids and polyketides

C5 isoprenoid biosynthesis, non-mevalonate pathway (module M00096, partly present)
(1) D-Glyceraldehyde 3-phosphate + Pyruvate <=> 1-Deoxy-D-xylulose 5-phosphate. Pyruvate + D-Glyceraldehyde 3-phosphate <=> 1-Deoxy-D-xylulose 5-phosphate + CO2 (R05636, EC 2.2.1.7). Catalysed by 1-deoxy-D-xylulose-5-phosphate synthase: Dhaf_3488.
(2) 1-Deoxy-D-xylulose 5-phosphate => 2-C-Methyl-D-erythritol 4-phosphate. 2-C-Methyl-D-erythritol 4-phosphate + NADP+ <=> 1-Deoxy-D-xylulose 5-phosphate + NADPH + H+ (R05688, EC 1.1.1.267). Catalysed by 1-deoxy-D-xylulose-5-phosphate reductoisomerase: Dhaf_3702.
(3) 2-C-Methyl-D-erythritol 4-phosphate => 4-(Cytidine 5'-diphospho)-2-C-methyl-D-erythritol. 2-C-Methyl-D-erythritol 4-phosphate + CTP <=> 4-(Cytidine 5'-diphospho)-2-C-methyl-D-erythritol + Diphosphate (R05633, EC 2.7.7.60). Catalysed by 2-C-methyl-D-erythritol 4-phosphate cytidylyltransferase: Dhaf_0394.
(4) 4-(Cytidine 5'-diphospho)-2-C-methyl-D-erythritol => 2-Phospho-4-(cytidine 5'-diphospho)-2-C-methyl-D-erythritol. 4-(Cytidine 5'-diphospho)-2-C-methyl-D-erythritol + ATP <=> 2-Phospho-4-(cytidine 5'-diphospho)-2-C-methyl-D-erythritol + ADP (R05634, EC 2.7.1.148). Catalysed by 4-diphosphocytidyl-2-C-methyl-D-erythritol kinase: Dhaf_0087.
(5) 2-Phospho-4-(cytidine 5'-diphospho)-2-C-methyl-D-erythritol => 2-C-Methyl-D-erythritol 2,4-cyclodiphosphate. 2-Phospho-4-(cytidine 5'-diphospho)-2-C-methyl-D-erythritol <=> 2-C-Methyl-D-erythritol 2,4-cyclodiphosphate + CMP (R05637, EC 4.6.1.12). Catalysed by 2-C-methyl-D-erythritol 2,4-cyclodiphosphate synthase: Dhaf_0395.
(6) 2-C-Methyl-D-erythritol 2,4-cyclodiphosphate => 1-Hydroxy-2-methyl-2-butenyl 4-diphosphate. 2-C-Methyl-D-erythritol 2,4-cyclodiphosphate + 2 Reduced ferredoxin <=> 1-Hydroxy-2-methyl-2-butenyl 4-diphosphate + H2O + 2 Oxidized ferredoxin (R08689, EC 1.17.7.1). Catalysed by (E)-4-hydroxy-3-methylbut-2-enyl-diphosphate synthase: Dhaf_3700. Alternatively: 1-Hydroxy-2-methyl-2-butenyl 4-diphosphate + H2O + Oxidized flavodoxin <=> 2-C-Methyl-D-erythritol 2,4-cyclodiphosphate + Reduced flavodoxin (R10859, EC 1.17.7.3). Catalysed by (E)-4-hydroxy-3-methylbut-2-enyl-diphosphate synthase: Dhaf_3700.
(7) 1-Hydroxy-2-methyl-2-butenyl 4-diphosphate => Isopentenyl diphosphate. 1-Hydroxy-2-methyl-2-butenyl 4-diphosphate + 2 Reduced ferredoxin + 2 H+ <=> Isopentenyl diphosphate + 2 Oxidized ferredoxin + H2O (R05884, EC 1.17.7.4). Catalysed by 4-hydroxy-3-methylbut-2-en-1-yl diphosphate reductase: Dhaf_3385.
(8) Isopentenyl diphosphate <=> Dimethylallyl diphosphate. Reaction R01123. No gene is listed for this step.

C10-C20 isoprenoid biosynthesis, bacteria (module M00364, partly present)
(1) Dimethylallyl diphosphate + Isopentenyl diphosphate => Geranyl diphosphate. Dimethylallyl diphosphate + Isopentenyl diphosphate <=> Diphosphate + Geranyl diphosphate (R01658, EC 2.5.1.1). Catalysed by geranylgeranyl diphosphate synthase, type II: Dhaf_3491.
(2) Geranyl diphosphate + Isopentenyl diphosphate => trans,trans-Farnesyl diphosphate. Geranyl diphosphate + Isopentenyl diphosphate <=> Diphosphate + trans,trans-Farnesyl diphosphate (R02003, EC 2.5.1.10). Catalysed by geranylgeranyl diphosphate synthase, type II: Dhaf_3491.
(3) trans,trans-Farnesyl diphosphate + Isopentenyl diphosphate => Geranylgeranyl diphosphate. trans,trans-Farnesyl diphosphate + Isopentenyl diphosphate <=> Diphosphate + Geranylgeranyl diphosphate (R02061, EC 2.5.1.29). Catalysed by geranylgeranyl diphosphate synthase, type II: Dhaf_3491.

Further reactions
  Acetyl-CoA <=> Acetoacetyl-CoA. 2 Acetyl-CoA <=> CoA + Acetoacetyl-CoA (R00238, EC 2.3.1.9). Catalysed by acetyl-CoA C-acetyltransferase: Dhaf_0602, Dhaf_0609, Dhaf_2694, Dhaf_2857, Dhaf_3545.
  1-Hydroxy-2-methyl-2-butenyl 4-diphosphate => Dimethylallyl diphosphate. Dimethylallyl diphosphate + 2 Oxidized ferredoxin + H2O <=> 1-Hydroxy-2-methyl-2-butenyl 4-diphosphate + 2 Reduced ferredoxin + 2 H+ (R08210, EC 1.17.7.4). Catalysed by 4-hydroxy-3-methylbut-2-en-1-yl diphosphate reductase: Dhaf_3385.
  trans,trans-Farnesyl diphosphate => di-trans,poly-cis-Undecaprenyl diphosphate. trans,trans-Farnesyl diphosphate + 8 Isopentenyl diphosphate <=> di-trans,poly-cis-Undecaprenyl diphosphate + 8 Diphosphate (R06447, EC 2.5.1.31). Catalysed by undecaprenyl diphosphate synthase: Dhaf_3705.
  trans,trans-Farnesyl diphosphate => all-trans-Heptaprenyl diphosphate. trans,trans-Farnesyl diphosphate + 4 Isopentenyl diphosphate <=> all-trans-Heptaprenyl diphosphate + 4 Diphosphate (R09247, EC 2.5.1.30). Catalysed by heptaprenyl diphosphate synthase component 2: Dhaf_3361.
